A KEGG organism pathway
Organism: Pseudochaenichthys georgianus (South Georgia icefish) (Eukaryotes > Animals > Fishes > other Teleostei)
Projected from a reference pathway through KEGG orthologs, so not all of it need apply to this organism.

## Reactions
2-Oxo-3-hydroxy-4-phosphobutanoate <=> O-Phospho-4-hydroxy-L-threonine. O-Phospho-4-hydroxy-L-threonine + 2-Oxoglutarate <=> 2-Oxo-3-hydroxy-4-phosphobutanoate + L-Glutamate (R05085, EC 2.6.1.52). Catalysed by phosphoserine aminotransferase: psat1 (117453078).
Pyridoxine phosphate => Pyridoxal phosphate. Pyridoxine phosphate + Oxygen <=> Hydrogen peroxide + Pyridoxal phosphate (R00278, EC 1.4.3.5). Catalysed by pyridoxamine 5'-phosphate oxidase: pnpo (117465249).
Pyridoxal => Pyridoxal phosphate. ATP + Pyridoxal <=> ADP + Pyridoxal phosphate (R00174, EC 2.7.1.35). Catalysed by pyridoxine kinase: 117441873, 117466880.
Pyridoxal phosphate => Pyridoxal. Pyridoxal phosphate + H2O <=> Pyridoxal + Orthophosphate (R00173, EC 3.1.3.74). Catalysed by pyridoxal phosphatase: pdxp (117452089); pyridoxal phosphate phosphatase PHOSPHO2: phospho2 (117462497).
Pyridoxal => 4-Pyridoxate. Pyridoxal + Oxygen + H2O <=> 4-Pyridoxate + Hydrogen peroxide (R01709, EC 1.2.3.1). Catalysed by aldehyde oxidase: aox6 (117458975).
Pyridoxine <=> Pyridoxal. Pyridoxine + Oxygen <=> Pyridoxal + Hydrogen peroxide (R01711, EC 1.4.3.5). Catalysed by pyridoxamine 5'-phosphate oxidase: pnpo.
Pyridoxine => Pyridoxine phosphate. ATP + Pyridoxine <=> ADP + Pyridoxine phosphate (R01909, EC 2.7.1.35). Catalysed by pyridoxine kinase: 117441873, 117466880.
Pyridoxine phosphate => Pyridoxine. Pyridoxine + Orthophosphate <=> Pyridoxine phosphate + H2O (R01911, EC 3.1.3.74). Catalysed by pyridoxal phosphatase: pdxp; pyridoxal phosphate phosphatase PHOSPHO2: phospho2.
Pyridoxamine phosphate => Pyridoxal phosphate. Pyridoxamine phosphate + H2O + Oxygen <=> Pyridoxal phosphate + Ammonia + Hydrogen peroxide (R00277, EC 1.4.3.5). Catalysed by pyridoxamine 5'-phosphate oxidase: pnpo.
Pyridoxamine <=> Pyridoxal. Pyridoxamine + H2O + Oxygen <=> Pyridoxal + Ammonia + Hydrogen peroxide (R01710, EC 1.4.3.5). Catalysed by pyridoxamine 5'-phosphate oxidase: pnpo.
Pyridoxamine => Pyridoxamine phosphate. ATP + Pyridoxamine <=> ADP + Pyridoxamine phosphate (R02493, EC 2.7.1.35). Catalysed by pyridoxine kinase: 117441873, 117466880.
Pyridoxamine phosphate => Pyridoxamine. Pyridoxamine + Orthophosphate <=> Pyridoxamine phosphate + H2O (R02494, EC 3.1.3.74). Catalysed by pyridoxal phosphatase: pdxp; pyridoxal phosphate phosphatase PHOSPHO2: phospho2.

Name of this pathway: Vitamin B6 metabolism - Pseudochaenichthys georgianus (South Georgia icefish)
KEGG pathway pgeo00750
Class: Metabolism > Metabolism of cofactors and vitamins
